Chorismate biosynthesis in Alteripontixanthobacter maritimus

Class: Metabolic intermediate biosynthesis. Proteins placed by automatic annotation (unreviewed entries).

Sub-pathway: chorismate from D-erythrose 4-phosphate and phosphoenolpyruvate
Step 2 of 7: 3-dehydroquinate synthase (EC 4.2.3.4). Genes: aroB (HME9302_00835, A0A369Q7Z2)
  7-phospho-2-dehydro-3-deoxy-D-arabino-heptonate = 3-dehydroquinate + phosphate [RHEA:21968]
Step 3 of 7: 3-dehydroquinate dehydratase (EC 4.2.1.10). Genes: aroQ (HME9302_01580, A0A369Q9Z8)
  3-dehydroquinate = 3-dehydroshikimate + H2O [RHEA:21096]
Step 4 of 7: shikimate dehydrogenase (NADP(+)) (EC 1.1.1.25). Genes: aroE (HME9302_02374, A0A369QC55)
  shikimate + NADP(+) = 3-dehydroshikimate + NADPH + H(+) [RHEA:17737]
Step 5 of 7: shikimate kinase (EC 2.7.1.71). Genes: aroK (HME9302_00836, A0A369Q908)
  shikimate + ATP = 3-phosphoshikimate + ADP + H(+) [RHEA:13121]
Step 6 of 7: 3-phosphoshikimate 1-carboxyvinyltransferase (EC 2.5.1.19). Genes: aroA (HME9302_01377, A0A369QAA5)
  3-phosphoshikimate + phosphoenolpyruvate = 5-O-(1-carboxyvinyl)-3-phosphoshikimate + phosphate [RHEA:21256]
Step 7 of 7: chorismate synthase (EC 4.2.3.5). Genes: aroC (HME9302_01997, A0A369Q7D2)
  5-O-(1-carboxyvinyl)-3-phosphoshikimate = chorismate + phosphate [RHEA:21020]
